LPS lipid A biosynthesis in Xanthomonas oryzae pv. oryzae PXO99A

Class: Bacterial outer membrane biogenesis. Proteins placed by automatic annotation (unreviewed entries).

Member: glucosamine-1-phosphate N-acetyltransferase (EC 2.3.1.157); UDP-N-acetylglucosamine diphosphorylase (EC 2.7.7.23). Genes: glmU (PXO_03117, A0A0K0GQC1)
  alpha-D-glucosamine 1-phosphate + acetyl-CoA = N-acetyl-alpha-D-glucosamine 1-phosphate + CoA + H(+) [RHEA:13725]
  N-acetyl-alpha-D-glucosamine 1-phosphate + UTP + H(+) = UDP-N-acetyl-alpha-D-glucosamine + diphosphate [RHEA:13509]
Member: UDP-3-O-(3-hydroxymyristoyl)glucosamine N-acyltransferase (EC 2.3.1.191). Genes: lpxD (PXO_01119, A0A0K0GLE5)
  a UDP-3-O-[(3R)-3-hydroxyacyl]-alpha-D-glucosamine + a (3R)-hydroxyacyl-[ACP] = a UDP-2-N,3-O-bis[(3R)-3-hydroxyacyl]-alpha-D-glucosamine + holo-[ACP] + H(+) [RHEA:53836]
Member: lipid-A-disaccharide synthase (EC 2.4.1.182). Genes: lpxB (PXO_01116, A0A0K0GLA7)
  a lipid X + a UDP-2-N,3-O-bis[(3R)-3-hydroxyacyl]-alpha-D-glucosamine = a lipid A disaccharide + UDP + H(+) [RHEA:67828]
